Organism: Kribbella italica. Proteins placed by automatic annotation (unreviewed entries).

Sub-pathway: heme O from protoheme
Step 1 of 1: heme o synthase (EC 2.5.1.141). Genes: ctaB (HDA39_001789, A0A7W9J471)
  heme b + (2E,6E)-farnesyl diphosphate + H2O = Fe(II)-heme o + diphosphate [RHEA:28070]

Pathway: heme O biosynthesis (porphyrin-containing compound metabolism) in Kribbella italica.
